Organism: Monoraphidium neglectum. Proteins placed by automatic annotation (unreviewed entries).

Member: very-long-chain (3R)-3-hydroxyacyl-CoA dehydratase (EC 4.2.1.134). Genes: MNEG_9418 (A0A0D2KSN3), MNEG_12140 (A0A0D2M395)
  a very-long-chain (3R)-3-hydroxyacyl-CoA = a very-long-chain (2E)-enoyl-CoA + H2O [RHEA:45812]
Other members. Genes: MNEG_0978 (A0A0D2K9P0), MNEG_11333 (A0A0D2KLM6), MNEG_10138 (A0A0D2MA37), MNEG_1319 (A0A0D2MVW0), MNEG_3134 (A0A0D2NIS9), MNEG_0210 (A0A0D2NUH0)

Pathway: fatty acid biosynthesis (lipid metabolism) in Monoraphidium neglectum.
